Organism: Lupinus albus
Source: MapMan bin assignment (PLAZA 5.0)

Genes assigned to this bin (2):
- Lalb_Chr02g0151811
- Lalb_Chr04g0254981

MapMan bin: Cytoskeleton organisation > plastid movement > motility factor (CHUP)
Identifier: 20.5.1
Parent bin: Cytoskeleton organisation > plastid movement
